Organism: Pseudarthrobacter sulfonivorans. Proteins placed by automatic annotation (unreviewed entries).

Sub-pathway: CoA from (R)-pantothenate
Step 1 of 5: pantothenate kinase (EC 2.7.1.33). Genes: coaA (AU252_17175, A0A0U3Q7I4)
  (R)-pantothenate + ATP = (R)-4'-phosphopantothenate + ADP + H(+) [RHEA:16373]
Step 3 of 5: phosphopantothenoylcysteine decarboxylase (EC 4.1.1.36); phosphopantothenate--cysteine ligase (CTP) (EC 6.3.2.5). Genes: coaBC (AU252_21045, A0A0U3RDM1)
  N-[(R)-4-phosphopantothenoyl]-L-cysteine + H(+) = (R)-4'-phosphopantetheine + CO2 [RHEA:16793]
  (R)-4'-phosphopantothenate + L-cysteine + CTP = N-[(R)-4-phosphopantothenoyl]-L-cysteine + CMP + diphosphate + H(+) [RHEA:19397]
Step 4 of 5: pantetheine-phosphate adenylyltransferase (EC 2.7.7.3). Genes: coaD (AU252_19295, A0A0U3QEZ3)
  (R)-4'-phosphopantetheine + ATP + H(+) = 3'-dephospho-CoA + diphosphate [RHEA:19801]
Step 5 of 5: dephospho-CoA kinase (EC 2.7.1.24). Genes: coaE (AU252_22110, A0A0U3PDC4)
  3'-dephospho-CoA + ATP = ADP + CoA + H(+) [RHEA:18245]

Pathway: coenzyme A biosynthesis (cofactor biosynthesis) in Pseudarthrobacter sulfonivorans.
